Phytoene biosynthesis in Actinoplanes campanulatus

Class: Carotenoid biosynthesis. Proteins placed by automatic annotation (unreviewed entries).

Other members. Genes: FHR83_007309 (A0A7W5ANX2)
